DNA damage response > nucleotide excision repair (NER) > global genome nucleotide excision repair (GG-NER) > UV-damaged DNA-binding protein (UV-DDB) heterodimer
Cardamine hirsuta, MapMan bin assignment (PLAZA 5.0)

Identifier: 14.6.1.3
Parent bin: DNA damage response > nucleotide excision repair (NER) > global genome nucleotide excision repair (GG-NER)
Child terms with annotated genes: DNA damage response > nucleotide excision repair (NER) > global genome nucleotide excision repair (GG-NER) > UV-damaged DNA-binding protein (UV-DDB) heterodimer > ubiquitination complex adapter component DDB1 (3); DNA damage response > nucleotide excision repair (NER) > global genome nucleotide excision repair (GG-NER) > UV-damaged DNA-binding protein (UV-DDB) heterodimer > component DDB2 (1)

DNA damage response > nucleotide excision repair (NER) > global genome nucleotide excision repair (GG-NER) > UV-damaged DNA-binding protein (UV-DDB) heterodimer > ubiquitination complex adapter component DDB1 (3):
CARHR227680, CARHR252160, CARHR131210

DNA damage response > nucleotide excision repair (NER) > global genome nucleotide excision repair (GG-NER) > UV-damaged DNA-binding protein (UV-DDB) heterodimer > component DDB2 (1):
CARHR272670
